Organism: Mus musculus (translated from human by orthology)
Evidence: text mining, prediction, high-throughput screens or automatic expansion of pathway diagrams; not curated as such by hand

Text-mined or predicted regulation:
- Esr1 (Estrogen receptor) regulates transcription of [this gene product] [HTRIdb, PAZAR, DoRothEA confidence D; PMID 18414489]
- Transcription factors without a cited paper, each regulates transcription of [this gene product]: Cbx2, Gata1, Gtf2b, Hmbox1, Maff, Mafg, Nanog, Pou5f1, Relb, Zfp384 [ReMap, DoRothEA confidence D]; Cebpa, Ctcf, E2f1, Egr1, Ets1, Fos, Foxa1, Foxp1, Gata3, Hnf4a, Mitf, Prdm14, Runx1, Stat1, Tal1, Tfap2c [PAZAR, DoRothEA confidence D]; Ep300, Jun [ENCODE-distal]; Tp53 [ARACNe-GTEx, PAZAR, ReMap, DoRothEA confidence B]

Target: Tbca
Identifier: P48428
Protein name: Tubulin-specific chaperone A